A KEGG organism pathway
Organism: Microbacterium resistens (Prokaryotes > Bacteria > Actinomycetota > Microbacterium)
Genes are placed on KEGG's reference pathway by orthology. The organism may not use every step.

## Reaction sequence 1 (genes listed for only part of it)
Step 1: L-Aspartate => 4-Phospho-L-aspartate. ATP + L-Aspartate <=> ADP + 4-Phospho-L-aspartate (R00480, EC 2.7.2.4). Catalysed by aspartate kinase: K8F61_18355.
Step 2: 4-Phospho-L-aspartate => L-Aspartate 4-semialdehyde. L-Aspartate 4-semialdehyde + Orthophosphate + NADP+ <=> 4-Phospho-L-aspartate + NADPH + H+ (R02291, EC 1.2.1.11). Catalysed by aspartate-semialdehyde dehydrogenase: K8F61_18370.
Step 3: L-Aspartate 4-semialdehyde <=> L-Homoserine. L-Homoserine + NAD+ <=> L-Aspartate 4-semialdehyde + NADH + H+ (R01773, EC 1.1.1.3). Catalysed by homoserine dehydrogenase: K8F61_07390. Alternatively: L-Homoserine + NADP+ <=> L-Aspartate 4-semialdehyde + NADPH + H+ (R01775, EC 1.1.1.3). Catalysed by homoserine dehydrogenase: K8F61_07390.
Step 4: L-Homoserine <=> O-Succinyl-L-homoserine. Succinyl-CoA + L-Homoserine <=> CoA + O-Succinyl-L-homoserine (R01777, EC 2.3.1.46). Catalysed by homoserine O-acetyltransferase/O-succinyltransferase: K8F61_07620.
Step 5: O-Succinyl-L-homoserine => L-Cystathionine. O-Succinyl-L-homoserine + L-Cysteine <=> L-Cystathionine + Succinate (R03260, EC 2.5.1.48). Catalysed by cystathionine gamma-synthase: K8F61_04865.
Step 6: From the product of step 3: L-Homoserine => O-Phospho-L-homoserine. ATP + L-Homoserine <=> ADP + O-Phospho-L-homoserine (R01771, EC 2.7.1.39). Catalysed by homoserine kinase: thrB (K8F61_07385).
Step 7: O-Phospho-L-homoserine => L-Cystathionine. Reaction R13363. No gene is listed for this step.
Step 8: L-Cystathionine => L-Homocysteine. L-Cystathionine + H2O <=> L-Homocysteine + Ammonia + Pyruvate (R01286, EC 4.4.1.13). Catalysed by cysteine-S-conjugate beta-lyase: K8F61_09000; cysteine-S-conjugate beta-lyase: K8F61_03770.
Step 9: L-Homocysteine => L-Methionine. 5-Methyltetrahydropteroyltri-L-glutamate + L-Homocysteine <=> Tetrahydropteroyltri-L-glutamate + L-Methionine (R04405, EC 2.1.1.14). Catalysed by 5-methyltetrahydropteroyltriglutamate--homocysteine methyltransferase: metE (K8F61_01705).

## Reaction sequence 2
Step 1: L-Serine <=> O-Acetyl-L-serine. L-Serine + Acetyl-CoA <=> O-Acetyl-L-serine + CoA (R00586, EC 2.3.1.30). Catalysed by serine O-acetyltransferase: cysE (K8F61_07370).
Step 2: O-Acetyl-L-serine + Hydrogen sulfide => L-Cysteine. O-Acetyl-L-serine + Hydrogen sulfide <=> L-Cysteine + Acetate (R00897, EC 2.5.1.47). Catalysed by cysteine synthase: cysK (K8F61_07365).

## Reaction sequence 3 (genes listed for only part of it)
Step 1: L-Methionine => S-Adenosyl-L-methionine. Orthophosphate + Diphosphate + S-Adenosyl-L-methionine <=> ATP + L-Methionine + H2O (R00177, EC 2.5.1.6). Catalysed by S-adenosylmethionine synthetase: metK (K8F61_04345).
Step 2: S-Adenosyl-L-methionine => S-Adenosyl-L-homocysteine. Reaction R04858. No gene is listed for this step.
Step 3: S-Adenosyl-L-homocysteine => L-Homocysteine. S-Adenosyl-L-homocysteine + H2O <=> Adenosine + L-Homocysteine (R00192, EC 3.13.2.1). Catalysed by adenosylhomocysteinase: ahcY (K8F61_07860).
Step 4: L-Serine + L-Homocysteine => L-Cystathionine. L-Serine + L-Homocysteine <=> L-Cystathionine + H2O (R01290, EC 4.2.1.22). Catalysed by cystathionine beta-synthase: K8F61_04860.

## Further reactions
* 5'-Methylthioadenosine => 5-Methylthio-D-ribose. 5'-Methylthioadenosine + H2O <=> Adenine + 5-Methylthio-D-ribose (R01401, EC 3.2.2.9). Catalysed by adenosylhomocysteine nucleosidase: K8F61_10260.
* S-Adenosyl-L-homocysteine => S-Ribosyl-L-homocysteine. S-Adenosyl-L-homocysteine + H2O <=> S-Ribosyl-L-homocysteine + Adenine (R00194, EC 3.2.2.9). Catalysed by adenosylhomocysteine nucleosidase: K8F61_10260.
* L-Methionine => Methanethiol. L-Methionine + H2O <=> Methanethiol + Ammonia + 2-Oxobutanoate (R00654, EC 4.4.1.11). Catalysed by methionine-gamma-lyase: K8F61_06180.
* Methanethiol => L-Methionine. O-Acetyl-L-homoserine + Methanethiol <=> L-Methionine + Acetate (R00651, EC 2.5.1.49). Catalysed by O-acetylhomoserine (thiol)-lyase: K8F61_00445, K8F61_07610.
* 5'-Methylthioadenosine => 5'-S-Methyl-5'-thioinosine. 5'-Methylthioadenosine + H2O <=> 5'-S-Methyl-5'-thioinosine + Ammonia (R09660, EC 3.5.4.31). Catalysed by 5-methylthioadenosine/S-adenosylhomocysteine deaminase: K8F61_12730.
* S-Inosyl-L-homocysteine => S-Adenosyl-L-homocysteine. S-Adenosyl-L-homocysteine + H2O <=> S-Inosyl-L-homocysteine + Ammonia (R00193, EC 3.5.4.28). Catalysed by 5-methylthioadenosine/S-adenosylhomocysteine deaminase: K8F61_12730.
* L-Homoserine => O-Acetyl-L-homoserine. Acetyl-CoA + L-Homoserine <=> CoA + O-Acetyl-L-homoserine (R01776, EC 2.3.1.31). Catalysed by homoserine O-acetyltransferase/O-succinyltransferase: K8F61_07620.
* O-Acetyl-L-homoserine => L-Homocysteine. O-Acetyl-L-homoserine + Hydrogen sulfide <=> L-Homocysteine + Acetate (R01287, EC 2.5.1.49). Catalysed by O-acetylhomoserine (thiol)-lyase: K8F61_00445, K8F61_07610.
* O-Acetyl-L-homoserine => L-Homocysteine. O-Acetyl-L-homoserine + Thiosulfate + Thioredoxin + H+ <=> L-Homocysteine + Sulfite + Thioredoxin disulfide + Acetate (R02026). Catalysed by cystathionine gamma-synthase: K8F61_04865; O-acetylhomoserine (thiol)-lyase: K8F61_00445, K8F61_07610.
* O-Acetyl-L-homoserine => L-Cystathionine. O-Acetyl-L-homoserine + L-Cysteine <=> L-Cystathionine + Acetate (R03217, EC 2.5.1.48). Catalysed by cystathionine gamma-synthase: K8F61_04865.
* O-Succinyl-L-homoserine => 2-Oxobutanoate. O-Succinyl-L-homoserine + H2O <=> 2-Oxobutanoate + Succinate + Ammonia (R00999, EC 2.5.1.48). Catalysed by cystathionine gamma-synthase: K8F61_04865.
* 2-Oxobutanoate <=> (S)-2-Aminobutanoate. (S)-2-Aminobutanoate + 2-Oxoglutarate <=> 2-Oxobutanoate + L-Glutamate (R10991, EC 2.6.1.42). Catalysed by branched-chain amino acid aminotransferase: K8F61_06515.
* O-Succinyl-L-homoserine => L-Homocysteine. O-Succinyl-L-homoserine + Hydrogen sulfide <=> L-Homocysteine + Succinate (R01288, EC 2.5.1.48). Catalysed by cystathionine gamma-synthase: K8F61_04865.
* L-Cysteine <=> Pyruvate. L-Cysteine + H2O <=> Hydrogen sulfide + Pyruvate + Ammonia (R00782, EC 4.4.1.13, 4.4.1.28). Catalysed by cysteine-S-conjugate beta-lyase: K8F61_09000; cysteine-S-conjugate beta-lyase: K8F61_03770; L-cysteine desulfidase: K8F61_15515.
* 3-Sulfino-L-alanine => 3-Sulfinylpyruvate. 3-Sulfino-L-alanine + 2-Oxoglutarate <=> 3-Sulfinylpyruvate + L-Glutamate (R02619, EC 2.6.1.1). Catalysed by aspartate aminotransferase: K8F61_09200.
* Mercaptopyruvate => 3-Mercaptolactate. 3-Mercaptolactate + NAD+ <=> Mercaptopyruvate + NADH + H+ (R03104, EC 1.1.1.27). Catalysed by L-lactate dehydrogenase: K8F61_17940.
* Mercaptopyruvate => Pyruvate. Mercaptopyruvate + Thioredoxin <=> Hydrogen sulfide + Pyruvate + Thioredoxin disulfide (R03105, EC 2.8.1.2). Catalysed by thiosulfate/3-mercaptopyruvate sulfurtransferase: K8F61_00420, K8F61_04645.
* L-Cysteine <=> Mercaptopyruvate. L-Cysteine + 2-Oxoglutarate <=> Mercaptopyruvate + Glutamate (R00896, EC 2.6.1.1). Catalysed by aspartate aminotransferase: K8F61_09200.
* L-Cysteate <=> 3-Sulfopyruvate. L-Cysteate + 2-Oxoglutarate <=> 3-Sulfopyruvate + L-Glutamate (R02433, EC 2.6.1.1). Catalysed by aspartate aminotransferase: K8F61_09200.
* L-Cysteine <=> D-Cysteine (R00903, EC 5.1.1.10). Catalysed by amino-acid racemase: K8F61_03635.
* L-Cystine => Thiocysteine. L-Cystine + H2O <=> Pyruvate + Ammonia + Thiocysteine (R02408, EC 4.4.1.13). Catalysed by cysteine-S-conjugate beta-lyase: K8F61_09000; cysteine-S-conjugate beta-lyase: K8F61_03770.
* L-Serine => Dehydroalanine. L-Serine <=> Dehydroalanine + H2O (R00590, EC 4.3.1.17). Catalysed by L-serine dehydratase: K8F61_10500.
* O-Phospho-L-serine <=> 3-Phosphonooxypyruvate. O-Phospho-L-serine + 2-Oxoglutarate <=> 3-Phosphonooxypyruvate + L-Glutamate (R04173, EC 2.6.1.52). Catalysed by phosphoserine aminotransferase: serC (K8F61_18990).
* 3-Phosphonooxypyruvate <=> 3-Phospho-D-glycerate. 3-Phospho-D-glycerate + NAD+ <=> 3-Phosphonooxypyruvate + NADH + H+ (R01513, EC 1.1.1.95). Catalysed by D-3-phosphoglycerate dehydrogenase / 2-oxoglutarate reductase: serA (K8F61_06535), K8F61_12525, K8F61_15470.
* O-Phospho-L-serine => L-Cysteine. O-Phospho-L-serine + Hydrogen sulfide <=> L-Cysteine + Orthophosphate (R07274, EC 2.5.1.47). Catalysed by cysteine synthase: cysK.
* (2R)-3-Sulfolactate <=> 3-Sulfopyruvate. (2R)-3-Sulfolactate + NAD+ <=> 3-Sulfopyruvate + NADH + H+ (R07136, EC 1.1.1.37). Catalysed by malate dehydrogenase: K8F61_11330.

The pathway described above: Cysteine and methionine metabolism - Microbacterium resistens
KEGG pathway mrn00270
Class: Metabolism > Amino acid metabolism

Cysteine and methionine are sulfur-containing amino acids. Cysteine is synthesized from serine through different pathways in different organism groups. In bacteria and plants, cysteine is converted from serine (via acetylserine) by transfer of hydrogen sulfide. In animals, methionine-derived homocysteine is used as sulfur source and its condensation product with serine (cystathionine) is converted to cysteine. Cysteine is metabolized to pyruvate in multiple routes. Methionine is an essential amino acid, which animals cannot synthesize. In bacteria and plants, methionine is synthesized from aspartate. S-Adenosylmethionine (SAM), synthesized from methionine and ATP, is a methyl group donor in many important transfer reactions including DNA methylation for regulation of gene expression. SAM may also be used to regenerate methionine in the methionine salvage pathway.

## Modules complete in this genome
* Cysteine biosynthesis, serine => cysteine (M00021)
* Methionine biosynthesis, aspartate => homoserine => methionine (M00017)
